Pathway: Protein processing in endoplasmic reticulum - Stanieria sp. NIES-3757
KEGG pathway stan04141
Organism: Stanieria sp. NIES-3757 (Prokaryotes > Bacteria > Cyanobacteriota > Stanieria)
Genes are placed on KEGG's reference pathway by orthology. The organism may not use every step.
Class: Genetic Information Processing > Folding, sorting and degradation

Genes:
* STA3757_22070: ATP-binding region ATPase domain protein [K04079]
* STA3757_12110: heat shock protein Hsp20 [K13993]
* hspA3_1 (STA3757_18410): heat shock protein Hsp20 [K13993]
* hspA (STA3757_29200): 16.6 kDa small heat shock protein HspA [K13993]
* hspA3_2 (STA3757_29490): heat shock protein Hsp20 [K13993]
